Coenzyme metabolism > iron-sulfur cluster assembly machinery > mitochondrial ISC system > assembly phase > adrenodoxin oxidoreductase
Lonicera japonica, MapMan bin assignment (PLAZA 5.0)

Identifier: 7.11.2.1.6
Parent bin: Coenzyme metabolism > iron-sulfur cluster assembly machinery > mitochondrial ISC system > assembly phase

Genes assigned to this bin (1):
- Lj7C657T3
